Molybdopterin biosynthesis in Ignisphaera aggregans DSM 17230

Genome GCA_000145985.1 (Crenarchaeota); 9 of 12 orthologous groups present.

- MoaA, GTP 3',8-cyclase MoaA (COG2896; EC 4.1.99.22): Igag_1829 (ADM28626.1, 306 aa)
- MoaC, Molybdenum cofactor biosynthesis enzyme MoaC (COG0315; EC 4.6.1.17): Igag_0594 (ADM27428.1, 152 aa)
- MoaE, Molybdopterin synthase catalytic subunit MoaE (COG0314; EC 2.8.1.12): Igag_1606 (ADM28407.1, 236 aa)
- MoaD, Molybdopterin synthase sulfur carrier subunit MoaD (COG1977; EC 2.8.1.12): Igag_0113 (ADM26965.1, 111 aa), Igag_1606 (ADM28407.1, 236 aa)
- MobA, Molybdopterin-guanine dinucleotide biosynthesis protein A (COG0746; EC 2.7.7.77): Igag_0380 (ADM27221.1, 210 aa)
- MobB, Molybdopterin-guanine dinucleotide biosynthesis adapter protein (COG1763): Igag_1081 (ADM27894.1, 247 aa)
- ThiF, Molybdopterin biosynthesis adenylyltransferase (COG0476; EC 2.7.7.80): Igag_1919 (ADM28712.1, 241 aa)
- MoeA, Molybdopterin Mo-transferase (COG0303; EC 2.10.1.1): Igag_1925 (ADM28718.1, 660 aa), Igag_1926 (ADM28719.1, 410 aa)
- MoaB, Molybdopterin adenylyltransferase MoaB/MogA (COG0521; EC 2.7.7.75): Igag_0393 (ADM27233.1, 167 aa)
Not found in this genome: ModA (COG0725), ModB (COG4149), ModC (COG4148)
